XMP biosynthesis via de novo pathway in Amblyomma parvum

Class: Purine metabolism. Proteins placed by automatic annotation (unreviewed entries).

Sub-pathway: XMP from IMP
Step 1 of 1: IMP dehydrogenase (EC 1.1.1.205). Genes: A0A023FWM4
  IMP + NAD(+) + H2O = XMP + NADH + H(+) [RHEA:11708]
